Pathway: Carotenoid biosynthesis - Streptomyces fagopyri
KEGG pathway sfy00906
Organism: Streptomyces fagopyri (Prokaryotes > Bacteria > Actinomycetota > Streptomyces)
Genes are placed on KEGG's reference pathway by orthology. The organism may not use every step.
Only part of this genome's gene assignments is listed here.
Class: Metabolism > Metabolism of terpenoids and polyketides

## Reactions
* Geranylgeranyl diphosphate => Prephytoene diphosphate. 2 Geranylgeranyl diphosphate <=> Diphosphate + Prephytoene diphosphate (R02065, EC 2.5.1.32). Catalysed by 15-cis-phytoene synthase: hpnD (GFH48_08110).
* Prephytoene diphosphate => 15-cis-Phytoene. Prephytoene diphosphate <=> Diphosphate + 15-cis-Phytoene (R04218, EC 2.5.1.32). Catalysed by 15-cis-phytoene synthase: hpnD.
* Prephytoene diphosphate => 15-cis-Phytoene. Prephytoene diphosphate <=> all-trans-Phytoene + Diphosphate (R07270, EC 2.5.1.32). Catalysed by 15-cis-phytoene synthase: hpnD.
